A KEGG organism pathway
Organism: Thiohalocapsa sp. PB-PSB1 (Prokaryotes > Bacteria > other Gammaproteobacteria > Thiohalocapsa)
Projected from a reference pathway through KEGG orthologs, so not all of it need apply to this organism.

## Reactions
  L-Glutamate => L-Glutamyl 5-phosphate. ATP + L-Glutamate <=> ADP + L-Glutamyl 5-phosphate (R00239, EC 2.7.2.11). Catalysed by glutamate 5-kinase: N838_12240.
  L-Glutamyl 5-phosphate => L-Glutamate 5-semialdehyde. L-Glutamate 5-semialdehyde + Orthophosphate + NADP+ <=> L-Glutamyl 5-phosphate + NADPH + H+ (R03313, EC 1.2.1.41). Catalysed by glutamate-5-semialdehyde dehydrogenase: N838_30185, N838_16725.

Name of this pathway: Carbapenem biosynthesis - Thiohalocapsa sp. PB-PSB1
KEGG pathway thip00332
Class: Metabolism > Biosynthesis of other secondary metabolites

Carbapenems are broad-spectrum beta-lactam antibiotics, which are often considered as the antibiotics of last resort. A naturally occurring carbapenem, thienamycin, was first discovered in Streptomyces cattleya. This diagram shows how a simple carbapenem, carbapenem-3-carboxylate, is synthesized from malonyl-CoA and pyrroline-5-carboxylate. For structurally complex carbapenems, such as thienamycin, olivanic acid, epi-thienamycin and carbapenems of the OA-6129 group, uncertainty remains about the mechanism and timing for the inversion of the C-5 carbapenam bridgehead, the desaturation of the C-2/C-3 bond and the attachment of the C-2 and C-6 side chains.
